Organism: Beta vulgaris subsp. vulgaris
Source: MapMan bin assignment (MapMan store resource 534)

Genes assigned to this bin (1):
- bv_010660_dixi

MapMan bin: RNA processing > organelle machinery > RNA modification > tRNA maturation > GTPase (TrmE)
Identifier: 16.6.2.1.2
Parent bin: RNA processing > organelle machinery > RNA modification > tRNA maturation
